# Nucleotide metabolism > deoxynucleotides > salvage pathway > nucleoside diphosphate kinase

Organism: Acer truncatum
Source: MapMan bin assignment (PLAZA 5.0)

Genes assigned to this bin (4):
Atru.chr5.113, Atru.chr9.1018, Atru.chr9.1975, Atru.chr9.1990

Identifier: 6.3.2.4
Parent bin: Nucleotide metabolism > deoxynucleotides > salvage pathway
